GlycosylTransferase family GT64
===============================

CAZy family.
Activities in Family: α-mannosyltransferase (EC 2.4.1.-); Glucuronyl-galactosyl-proteoglycan 4-α-N-acetylglucosaminyltransferase (EC 2.4.1.223); Glucuronosyl-N-acetylglucosaminyl-proteoglycan α-1,4-N-acetylglucosaminyltransferase (EC 2.4.1.224);
Mechanism: Retaining
3D Structure Status: GT-A
Note: The long animal heparan synthases are made of two domains. The N-terminal domain, which adds b-1,4-GlcA residues, belongs to family GT47 while the C-terminal domain, which adds a-1,4-GlcNAc residues, belongs to family GT64. The plant homologs have a single domain.

Characterized enzymes:
GlcA-IPC α-mannosyltransferase (AtGMT1; Epc1; AtEPC1; F27K19_10; At3g55830), EC 2.4.1.- - Arabidopsis thaliana; GenBank CAB87837.1; UniProt A0A178VJT0, Q9LY62
β-glucuronyltransferase / α-N-acetylglucosaminyltransferase (exostosin-2) (Ext2), EC 2.4.1.224 - Bos taurus; GenBank AAC35386.1; UniProt A0JN91, O77783
β-glucuronyltransferase / α-N-acetylglucosaminyltransferase (Ext1), EC 2.4.1.224 - Cricetulus griseus; GenBank AAF71276.1; UniProt Q9JK82
heparan sulfate α-1,4-N-acetylglucosaminyltransferase-I/II (CG15110;Dext3;botv), EC 2.4.1.224 - Drosophila melanogaster; GenBank AAD34749.1; UniProt Q9XZ08
UDP-GlcUA:β-glucuronyltransferase / UDP-GlcNAc: α-N-acetylglucosaminyltransferase (exostosin-2;Ext2), EC 2.4.1.224 - Homo sapiens; GenBank AAB07008.1; UniProt B2R5Z6, Q6NUL1, Q93063; PDB 7SCH, 7SCJ, 7SCK, 7UQX, 7UQY, 7ZAY
UDP-GlcUA:β-glucuronyltransferase / UDP-GlcNAc: α-N-acetylglucosaminyltransferase (exostosin-1;Ext1), EC 2.4.1.224 - Homo sapiens; GenBank AAB62283.1; UniProt B2R7V2, Q16394; PDB 7SCH, 7SCJ, 7SCK, 7UQX, 7UQY, 7ZAY
exostosin-like 3 (Extl3;Extr1), EC 2.4.1.223 - Homo sapiens; GenBank AAC39598.1; UniProt A0A384NPY9, D3DST8, O43909, Q53XT3; PDB 7AU2, 7AUA, 8OG1, 8OG4
exostosin-like 1 (Extl1), EC 2.4.1.224 - Homo sapiens; GenBank AAC51141.1; UniProt Q92935
UDP-GlcNAc: α-1,4-N-acetylglucosaminyltransferase (Exotosin-like 2) (Extl2;EXTL2;Extr2), EC 2.4.1.223 - Homo sapiens; GenBank AAC02898.1; UniProt B2R795, B4DNZ2, D3DT60, Q05DH5, Q49A43, Q8IYF4, Q8N8F1, Q9UBQ6
α-1,4-N-acetylglucosaminyltransferase-I/II / exostosin-like 3 (Extl3), EC 2.4.1.224 - Mus musculus; GenBank AAD42040.1; UniProt Q3UUW7, Q6P1H4, Q9WVL6
UDP-GlcNAc: α-1,4-N-acetylglucosaminyltransferase (Extl2), EC 2.4.1.223 - Mus musculus; GenBank AAG17542.1; UniProt K0J1C6, Q3TSR0, Q3TXF7, Q8C089, Q8C197, Q9ES89; PDB 1OMX, 1OMZ, 1ON6, 1ON8
exostosin-like 3 (Extl3;Extr1), EC 2.4.1.225 - Homo sapiens; GenBank AAB67602.1; UniProt D3DST8, Q53XT3